Pathway: Cadherin signaling - Colletes gigas
KEGG pathway cgig04519
Organism: Colletes gigas (Eukaryotes > Animals > Insects > Hymenoptera)
Projected from a reference pathway through KEGG orthologs, so not all of it need apply to this organism.

[Interactions and regulation (reference wiring, genes placed by orthology)]
- The complex of Abi + HSPC300 + Hem + Sra-1 activates Arpc5 group (Arpc5, Arpc4, Arpc3A, Arpc1, Arp3, Arp2, Arpc2, 122397211 [ACTR3]).
- Arpc5 group activates Arp1.
- wg group (wg, Wnt2, Wnt10, 122395261 [WNT4], 122401877 [WNT5], 122399841 [WNT6], 122396307 [WNT11]) activates the complex of arr + fz2/fz.
- The complex of arr + fz2/fz activates dsh.
- dsh inhibits the complex of 122396924 [GSK3B] + Axn + 122396064 [APC].
- p120ctn activates Vav.
- p120ctn inhibits Rho1.
- Vav activates 122399205 [CDC42]/122399706 [CDC42] and Rac1/Mtl/122404132 [RAC1].
- Rho1 activates 122403237 [ROCK1].
- 122403237 [ROCK1] indirectly activates IKKbeta.
- IKKbeta activates cact by phosphorylation.
- cact dissociates from Rel.
- 122399582 [CTNNB1] indirectly activates 122399582 [CTNNB1].
- 122399582 [CTNNB1] dissociates from alpha-Cat.
- 122399582 [CTNNB1] activates the complex of 122404573 [TCF7L2] + 122397893 [EP300].
- alpha-Cat inhibits IKKbeta.
- 122396924 [GSK3B] inhibits 122399582 [CTNNB1] by phosphorylation.
- Axn activates the complex of 122396924 [GSK3B] + 122396064 [APC] + 122405019 [CSNK1A].
- p120ctn activates RhoGAPp190.
- RhoGAPp190 inhibits Rho1.
- 122399582 [CTNNB1] binds alpha-Cat.
- alpha-Cat binds jub, Arp1 and cno group (cno, pyd, Vinc, Actn).
- alpha-Cat activates the complex of kibra + Mer.
- jub indirectly activates the complex of scalloped + yki.
- jub inhibits the complex of 122403983 [LATS1_2]/122405304 [LATS1_2] + mats.
- The complex of 122403983 [LATS1_2]/122405304 [LATS1_2] + mats inhibits the complex of scalloped + yki by phosphorylation.
- cno group binds Arp1.
- kibra activates the complex of 122403983 [LATS1_2]/122405304 [LATS1_2] + mats.
- Mer activates the complex of 122399171 [SAV1] + hpo.
- The complex of 122399171 [SAV1] + hpo activates 122403983 [LATS1_2]/122405304 [LATS1_2] by phosphorylation.
- Tao activates lic by phosphorylation.
- lic activates 122400271 [P38] by phosphorylation.
- 122400271 [P38] activates Tao.
- Egfr indirectly activates Ras64B/Ras85D/122403403 [MRAS].
- Dsor1 activates rl by phosphorylation.
- The complex of Abi + HSPC300 + Hem + Sra-1 activates Arpc5 group.
- Arp1 indirectly activates Grd group (Grd, Lcch3, Rdl, 122400108 [GABRA], 122402092 [GABRA], 122400082 [GABRB]).
- Cad99C binds the complex of 122397429 [TMIE] + Cib2.
- Sans/122397637 [USH1C] binds Myo31DF group (Myo31DF, Myo61F, ck, 122402566 [MYO1]).
- wg group activates the complex of arr + fz2/fz.
- The complex of arr + fz2/fz indirectly activates 122399582 [CTNNB1].
- 122399582 [CTNNB1] activates the complex of 122404573 [TCF7L2] + 122397893 [EP300].
- ds binds ft.
- ft binds 122404815 [AMOTL] and 122400709 [RERE].
- stan binds the complex of stan + Vang.
- kug binds 122400709 [RERE], Abi group (Abi, Hem, Sra-1, HSPC300) and ena.
- Vang activates 122394935 [PRICKLE].
- 122401877 [WNT5]/122396307 [WNT11] activates the complex of stan + fz2/fz.
- The complex of stan + fz2/fz activates the complex of dsh + dgo.
- The complex of dsh + dgo activates DAAM.
- The complex of dsh + dgo indirectly activates Rac1/Mtl/122404132 [RAC1].
- DAAM dissociates from Rho1.
- Rho1 indirectly activates bsk.
- Rac1/Mtl/122404132 [RAC1] indirectly activates bsk.

[Genes]
- 122395261: wingless-type MMTV integration site family, member 4 [K00408]
- 122401877: wingless-type MMTV integration site family, member 5 [K00444]
- 122399841: wingless-type MMTV integration site family, member 6 [K00445]
- Wnt2 (122399113): wingless-type MMTV integration site family, member 7 [K00572]
- Wnt10 (122399838): wingless-type MMTV integration site family, member 10 [K01357]
- 122396307: wingless-type MMTV integration site family, member 11 [K01384]
- 122396064: adenomatosis polyposis coli protein [K02085]
- 122399582: catenin beta 1 [K02105]
- Axn (122404541): axin 1 [K02157]
- dsh (122400973): segment polarity protein dishevelled [K02353]
- fz2 (122402032): frizzled 5/8 [K02375]
- fz (122398293): frizzled 1/7 [K02432]
- Rel (122395523): nuclear factor NF-kappa-B p100 subunit isoform X1 [K02580]
- arr (122398342): low density lipoprotein receptor-related protein 5/6 [K03068]
- 122396924: glycogen synthase kinase-3 beta-like isoform X1 [K03083; EC 2.7.11.26]
- wg (122399808): wingless-type MMTV integration site family, member 1 [K03209]
- Egfr (122399503): epidermal growth factor receptor isoform X1 [K04361; EC 2.7.10.1]
- Cad96Ca (122397218): tyrosine kinase receptor Cad96Ca [K04362; EC 2.7.10.1]
- Dsor1 (122403860): dual specificity mitogen-activated protein kinase kinase dSOR1 [K04368; EC 2.7.12.2]
- rl (122398575): mitogen-activated protein kinase 1 [K04371; EC 2.7.11.24]
- Rac1 (122403744): ras-related protein Rac1 [K04392]
- 122404132: ras-like GTP-binding protein RhoL [K04392]
- Mtl (122404257): ras-related C3 botulinum toxin substrate 1 isoform X1 [K04392]
- 122399205: cdc42 homolog [K04393]
- 122399706: cdc42 homolog [K04393]
- hpo (122403953): serine/threonine kinase 3 [K04412]
- Tao (122402856): serine/threonine-protein kinase Tao isoform X1 [K04429; EC 2.7.11.1]
- lic (122402162): dual specificity mitogen-activated protein kinase kinase 6 [K04432; EC 2.7.12.2]
- bsk (122398247): stress-activated protein kinase JNK [K04440; EC 2.7.11.24]
- 122400271: mitogen-activated protein kinase p38b-like isoform X1 [K04441; EC 2.7.11.24]
- IKKbeta (122402233): inhibitor of nuclear factor kappa-B kinase subunit alpha-like isoform X1 [K04467; EC 2.7.11.10]
- 122404573: transcription factor 7-like 2 [K04491]
- 122397893: CREB-binding protein isoform X1 [K04498; EC 2.3.1.48]
- Psn (122399233): presenilin 1 [K04505; EC 3.4.23.-]
- Vang (122401403): vang-like [K04510]
- 122394935: prickle [K04511]
- DAAM (122397093): disheveled-associated activator of morphogenesis 1 [K04512]
- Rho1 (122400024): ras-like GTP-binding protein Rho1 isoform X1 [K04513]
- 122403237: rho-associated protein kinase 2 isoform X1 [K04514; EC 2.7.11.39]
- stan (122395588): cadherin EGF LAG seven-pass G-type receptor 1 [K04600]
- cact (122397864): NF-kappa-B inhibitor cactus [K04734]
- 122400273: tyrosine-protein kinase Drl-like [K05128; EC 2.7.10.1]
- dnt (122402471): tyrosine-protein kinase Drl [K05128; EC 2.7.10.1]
- 122400108: gamma-aminobutyric acid receptor alpha-like [K05175]
- 122402092: gamma-aminobutyric acid receptor alpha-like [K05175]
- Grd (122404997): gamma-aminobutyric acid receptor alpha-like [K05175]
- 122400082: gamma-aminobutyric acid receptor subunit beta-like [K05181]
- Lcch3 (122402078): gamma-aminobutyric acid receptor subunit beta-like [K05181]
- Rdl (122404105): gamma-aminobutyric acid receptor subunit beta-like isoform X1 [K05181]
- 122400709: arginine-glutamic acid dipeptide repeats protein [K05628]
- alpha-Cat (122405298): catenin alpha [K05691]
- Arp1 (122402745): actin-5C [K05692]
- Actn (122397502): alpha-actinin, sarcomeric isoform X1 [K05699]
- Vinc (122405126): vinculin isoform X1 [K05700]
- pyd (122399243): tight junction protein 1 [K05701]
- cno (122398533): afadin [K05702]
- Fak (122395820): focal adhesion kinase 1 isoform X1 [K05725; EC 2.7.10.2]
- Vav (122398602): guanine nucleotide exchange factor VAV [K05730]
- RhoGAPp190 (122399988): glucocorticoid receptor DNA-binding factor 1 [K05732]
- ena (122402131): enabled [K05746]
- Sra-1 (122399289): cytoplasmic FMR1 interacting protein [K05749]
- Hem (122401681): NCK-associated protein 1 [K05750]
- Abi (122396590): abl interactor 2 [K05751]
- HSPC300 (122401881): chromosome 3 open reading frame 10 [K05752]
- Arpc5 (122398409): actin related protein 2/3 complex, subunit 5 [K05754]
- Arpc4 (122397170): actin related protein 2/3 complex, subunit 4 [K05755]
- Arpc3A (122397612): actin related protein 2/3 complex, subunit 3 [K05756]
- Arpc1 (122395328): actin related protein 2/3 complex, subunit 1A/1B [K05757]
- Arpc2 (122397229): actin related protein 2/3 complex, subunit 2 [K05758]
- 122404815: angiomotin like [K06104]
- pen-2 (122403262): presenilin enhancer 2 [K06170]
- Nct (122403256): nicastrin [K06171]
- aph-1 (122398822): gamma-secretase subunit APH-1 [K06172]
- 122396909: serine/threonine-protein phosphatase PP1-beta catalytic subunit isoform X1 [K06269; EC 3.1.3.16]
- 122398025: serine/threonine-protein phosphatase alpha-2 isoform [K06269; EC 3.1.3.16]
- 14-3-3epsilon (122396638): 14-3-3 protein epsilon [K06630]
- mats (122395690): MOB kinase activator 1 [K06685]
- 122396188: disintegrin and metalloproteinase domain-containing protein 10-like [K06704; EC 3.4.24.81]
- kuz (122401744): disintegrin and metalloproteinase domain-containing protein 10 isoform X1 [K06704; EC 3.4.24.81]
- 122405321: disintegrin and metalloproteinase domain-containing protein 10-like [K06704; EC 3.4.24.81]
- Ras85D (122398012): GTPase KRas [K07827]
- Ras64B (122397582): ras-like protein 2 [K07830]
- 122403403: Ras-related protein M-Ras [K07831]
- 122403983: serine/threonine-protein kinase Warts-like isoform X1 [K08791; EC 2.7.11.1]
- 122405304: serine/threonine-protein kinase Warts-like isoform X1 [K08791; EC 2.7.11.1]
- 122405019: casein kinase I isoform X1 [K08957; EC 2.7.11.1]
- scalloped (122402394): transcriptional enhancer factor [K09448]
- Myo31DF (122399035): unconventional myosin ID [K10356]
- Myo61F (122400784): unconventional myosin IC isoform X1 [K10356]
- 122402566: unconventional myosin-Ie-like isoform X1 [K10356]
- ck (122399199): myosin VIIa [K10359]
- Lap1 (122404805): erbb2-interacting protein [K12796]
- 14-3-3zeta (122399923): 14-3-3 protein zeta isoform X1 [K16197]
- Cad99C (122401686): protocadherin-15 [K16500]
- kug (122399434): fat-like cadherin-related tumor suppressor homolog [K16506]
- ds (122396797): protocadherin-16/23 [K16507]
- ft (122399904): protocadherin Fat 4 [K16669]
- jub (122404965): LIM domain-containing protein [K16682]
- Mer (122402975): merlin [K16684]
- kibra (122403663): protein KIBRA [K16685]
- 122399171: scaffold protein salvador [K16686]
- yki (122403989): transcriptional coactivator YAP1 [K16687]
- Arp2 (122399946): actin-related protein 2 isoform X1 [K17260]
- Arp3 (122395131): actin-related protein 3 [K18584]
- 122397211: uncharacterized protein LOC122397211 [K18584]
- dgo (122395785): ankyrin repeat domain-containing protein 6 [K21435]
- 122397637: harmonin [K21877]
- Sans (122403443): Usher syndrome type-1G protein [K21878]
- p120ctn (122404492): catenin delta-2 [K23491]
- Cib2 (122400058): calcium and integrin-binding protein 2 [K23837]
- 122397429: transmembrane inner ear expressed protein [K23907]
